# Oas1i
Organism: Rattus norvegicus (translated from human by orthology)
Evidence: text mining, prediction, high-throughput screens or automatic expansion of pathway diagrams; not curated as such by hand
Identifier: Q5MYX1

Text-mined or predicted regulation:
1. Cux1 induces transcription of Oas1i [ExTRI; PMID 9218488]
2. Irf9 induces transcription of Oas1i [ARACNe-GTEx, ExTRI, KEGG, DoRothEA confidence D; PMID 15145216]
3. Satb1 induces transcription of Oas1i [ExTRI; PMID 9218488]
4. Sp1 (Transcription factor Sp1) induces transcription of Oas1i [ExTRI; PMID 10567409]
5. Sp3 induces transcription of Oas1i [ExTRI; PMID 10567409]
6. Znf148 (Zinc finger protein 148) induces transcription of Oas1i [ExTRI; PMID 16825291]
7. Transcription factors without a cited paper, each regulates transcription of Oas1i: A0A8I5ZMQ8, Esr1, Foxa1, Gata3, Tfap2c [PAZAR, DoRothEA confidence D]; Ep300 [ENCODE-distal]